Glycosylphosphatidylinositol-anchor biosynthesis in Armillaria solidipes

Class: Glycolipid biosynthesis. Proteins placed by automatic annotation (unreviewed entries).

Other members. Genes: ARMSODRAFT_654953 (A0A2H3AS33), ARMSODRAFT_895253 (A0A2H3AZH4), ARMSODRAFT_540314 (A0A2H3B0R1), ARMSODRAFT_962765 (A0A2H3B4D8), ARMSODRAFT_915378 (A0A2H3B9Q1), ARMSODRAFT_995656 (A0A2H3BDI1), ARMSODRAFT_963265 (A0A2H3BFL6), ARMSODRAFT_639420 (A0A2H3BRS3), ARMSODRAFT_937936 (A0A2H3BS25), ARMSODRAFT_908176 (A0A2H3BW17), ARMSODRAFT_988683 (A0A2H3C0Y7), ARMSODRAFT_267469 (A0A2H3C5Q6), ARMSODRAFT_1080159 (A0A2H3CGW2), ARMSODRAFT_32133 (A0A2H3CIM3), ARMSODRAFT_19864 (A0A2H3CPJ0)
